# RNA processing

Organism: Capsicum annuum
Source: MapMan bin assignment (PLAZA 5.0)

RNA processing > RNA 5'-end capping (7):
CAN.G135.55, CAN.G242.15, CAN.G311.16, CAN.G492.77, CAN.G5.14, CAN.G686.2, CAN.G843.15

RNA processing > messenger ribonucleoparticle (mRNP) export (32):
- CAN.G7.22
- CAN.G714.6
- CAN.G458.3
- CAN.G290.14
- CAN.G649.10
- CAN.G432.2
- CAN.G687.21
- CAN.G282.80
- CAN.G1208.1
- CAN.G377.6
- CAN.G628.73
- CAN.G1030.10
- CAN.G792.37
- CAN.G1085.4
- CAN.G650.26
- CAN.G208.13
- CAN.G71.2
- CAN.G660.4
- CAN.G215.14
- CAN.G206.116
- CAN.G729.2
- CAN.G294.19
- CAN.G134.27
- CAN.G1572.8
- CAN.G222.27
- CAN.G201.21
- CAN.G162.69
- CAN.G1602.11
- CAN.G501.13
- CAN.G1213.5
- CAN.G781.29
- CAN.G287.9

RNA processing > organelle machinery (139):
- CAN.G484.29
- CAN.G492.42
- CAN.G9.1
- CAN.G292.4
- CAN.G362.6
- CAN.G825.33
- CAN.G939.10
- CAN.G1119.12
- CAN.G337.123
- CAN.G946.1
- CAN.G1565.6
- CAN.G964.1
- CAN.G15328.1
- CAN.G1181.19
- CAN.G1034.30
- CAN.G985.2
- CAN.G274.12
- CAN.G1335.14
- CAN.G481.28
- CAN.G338.17
- CAN.G160.25
- CAN.G1007.16
- CAN.G1563.16
- CAN.G606.38
- CAN.G448.3
- CAN.G274.14
- CAN.G1664.5
- CAN.G404.53
- CAN.G890.8
- CAN.G549.5
- CAN.G352.30
- CAN.G206.62
- CAN.G526.10
- CAN.G986.27
- CAN.G106.6
- CAN.G572.51
- CAN.G756.7
- CAN.G1129.54
- CAN.G162.28
- CAN.G1681.10
- CAN.G404.63
- CAN.G1389.13
- CAN.G289.41
- CAN.G424.84
- CAN.G275.2
- CAN.G619.5
- CAN.G407.70
- CAN.G476.10
- CAN.G572.47
- CAN.G424.36
- CAN.G1465.14
- CAN.G31.20
- CAN.G162.34
- CAN.G206.197
- CAN.G819.5
- CAN.G184.62
- CAN.G370.19
- CAN.G290.24
- CAN.G388.27
- CAN.G572.50
- CAN.G1362.17
- CAN.G700.18
- CAN.G956.10
- CAN.G940.18
- CAN.G809.42
- CAN.G1237.32
- CAN.G499.3
- CAN.G1524.2
- CAN.G572.44
- CAN.G124.16
- CAN.G377.19
- CAN.G625.36
- CAN.G173.4
- CAN.G595.6
- CAN.G1180.6
- CAN.G941.26
- CAN.G546.28
- CAN.G1072.7
- CAN.G42.10
- CAN.G941.5
- CAN.G206.5
- CAN.G352.26
- CAN.G1812.8
- CAN.G689.13
- CAN.G157.19
- CAN.G232.6
- CAN.G298.36
- CAN.G44.9
- CAN.G675.23
- CAN.G397.92
- CAN.G159.1
- CAN.G346.11
- CAN.G222.167
- CAN.G386.22
- CAN.G625.31
- CAN.G1155.34
- CAN.G517.17
- CAN.G1235.21
- CAN.G1075.41
- CAN.G1444.6
- CAN.G65.169
- CAN.G177.5
- CAN.G1183.17
- CAN.G438.95
- CAN.G1170.3
- CAN.G1012.12
- CAN.G14.30
- CAN.G30.12
- CAN.G1076.41
- CAN.G1330.22
- CAN.G1041.21
- CAN.G1150.1
- CAN.G992.6
- CAN.G874.45
- CAN.G260.5
- CAN.G473.156
- CAN.G424.21
- CAN.G175.21
- CAN.G27.31
- CAN.G853.23
- CAN.G566.36
- CAN.G134.126
- CAN.G644.34
- CAN.G851.37
- CAN.G675.28
- CAN.G1021.1
- CAN.G307.6
- CAN.G608.19
- CAN.G1544.14
- CAN.G397.65
- CAN.G170.66
- CAN.G394.121
- CAN.G1156.10
- CAN.G1155.13
- CAN.G516.2
- CAN.G970.15
- CAN.G843.54
- CAN.G641.18
- CAN.G1143.23

RNA processing > pre-mRNA splicing (166):
CAN.G1006.23, CAN.G1008.34, CAN.G1009.1, CAN.G1038.16, CAN.G1057.10, CAN.G1078.4, CAN.G108.13, CAN.G108.66, CAN.G1095.6, CAN.G112.16, CAN.G112.7, CAN.G1129.32, CAN.G1129.36, CAN.G1131.23, CAN.G1138.10, CAN.G1178.23, CAN.G1186.1, CAN.G12.28, CAN.G1237.4, CAN.G128.100, CAN.G128.135, CAN.G1299.7, CAN.G1336.5, CAN.G134.148, CAN.G134.153,
CAN.G134.156, CAN.G134.158, CAN.G134.235, CAN.G1349.3, CAN.G1353.1, CAN.G1353.14, CAN.G1353.15, CAN.G1353.2, CAN.G1353.24, CAN.G1353.28, CAN.G1353.5, CAN.G1365.2, CAN.G1374.8, CAN.G1433.22, CAN.G1459.13, CAN.G1463.12, CAN.G147.16, CAN.G150.2, CAN.G1525.4, CAN.G1557.8, CAN.G1571.5, CAN.G1579.11, CAN.G1579.12, CAN.G1579.29, CAN.G1609.5,
CAN.G1627.21, CAN.G1661.19, CAN.G1671.3, CAN.G1679.5, CAN.G1681.13, CAN.G1682.19, CAN.G1697.5, CAN.G1703.13, CAN.G1715.16, CAN.G1728.2, CAN.G1816.1, CAN.G182.29, CAN.G1823.5, CAN.G184.48, CAN.G184.89, CAN.G185.6, CAN.G1921.6, CAN.G195.29, CAN.G1967.1, CAN.G1967.2, CAN.G2065.4, CAN.G21.11, CAN.G216.1, CAN.G220.75, CAN.G230.3,
CAN.G230.9, CAN.G2308.2, CAN.G2318.2, CAN.G248.21, CAN.G248.36, CAN.G249.12, CAN.G257.46, CAN.G265.10, CAN.G274.30, CAN.G287.9, CAN.G293.10, CAN.G309.109, CAN.G309.112, CAN.G309.117, CAN.G309.137, CAN.G309.138, CAN.G309.145, CAN.G309.149, CAN.G309.95, CAN.G313.4, CAN.G321.18, CAN.G321.46, CAN.G337.150, CAN.G338.61, CAN.G348.4,
CAN.G358.106, CAN.G358.120, CAN.G376.10, CAN.G386.32, CAN.G39.8, CAN.G397.27, CAN.G4.18, CAN.G414.8, CAN.G419.29, CAN.G432.2, CAN.G457.2, CAN.G457.3, CAN.G472.4, CAN.G479.25, CAN.G48.17, CAN.G484.129, CAN.G485.1, CAN.G485.3, CAN.G492.37, CAN.G500.78, CAN.G518.24, CAN.G521.12, CAN.G536.17, CAN.G546.1, CAN.G546.16,
CAN.G551.25, CAN.G575.100, CAN.G575.106, CAN.G575.130, CAN.G587.44, CAN.G587.45, CAN.G61.31, CAN.G619.2, CAN.G641.54, CAN.G644.17, CAN.G644.36, CAN.G645.27, CAN.G65.220, CAN.G656.26, CAN.G673.1, CAN.G689.3, CAN.G691.13, CAN.G697.4, CAN.G710.65, CAN.G771.27, CAN.G78.137, CAN.G78.53, CAN.G78.61, CAN.G809.36, CAN.G824.8,
CAN.G825.2, CAN.G855.47, CAN.G855.54, CAN.G862.46, CAN.G896.8, CAN.G900.42, CAN.G929.30, CAN.G937.7, CAN.G940.15, CAN.G954.26, CAN.G959.46, CAN.G960.57, CAN.G97.8, CAN.G982.24, CAN.G993.34, CAN.G998.18

RNA processing > RNA 3'-end processing (36):
CAN.G606.11, CAN.G370.71, CAN.G473.64, CAN.G74.9, CAN.G352.11, CAN.G732.14, CAN.G1889.4, CAN.G166.9, CAN.G290.19, CAN.G11.40, CAN.G236.11, CAN.G1489.23, CAN.G226.26, CAN.G490.24, CAN.G1175.3, CAN.G529.48, CAN.G916.4, CAN.G208.70, CAN.G723.32, CAN.G1116.7, CAN.G606.10, CAN.G5.4, CAN.G484.70, CAN.G1329.25, CAN.G208.5,
CAN.G1138.18, CAN.G841.7, CAN.G1124.1, CAN.G637.36, CAN.G660.45, CAN.G824.30, CAN.G1166.27, CAN.G1473.10, CAN.G126.30, CAN.G993.31, CAN.G20.14

RNA processing > RNA surveillance (51):
- CAN.G1001.5
- CAN.G106.16
- CAN.G106.8
- CAN.G110.1
- CAN.G1110.57
- CAN.G1238.30
- CAN.G126.34
- CAN.G128.9
- CAN.G131.4
- CAN.G1311.4
- CAN.G1319.8
- CAN.G1330.32
- CAN.G1394.37
- CAN.G1425.23
- CAN.G153.18
- CAN.G161.1
- CAN.G1674.2
- CAN.G1740.3
- CAN.G1808.7
- CAN.G184.74
- CAN.G186.27
- CAN.G2.38
- CAN.G200.3
- CAN.G226.2
- CAN.G265.9
- CAN.G311.9
- CAN.G394.10
- CAN.G397.93
- CAN.G473.4
- CAN.G483.9
- CAN.G538.2
- CAN.G572.25
- CAN.G574.41
- CAN.G59.23
- CAN.G614.1
- CAN.G623.15
- CAN.G628.78
- CAN.G65.193
- CAN.G662.2
- CAN.G694.86
- CAN.G741.13
- CAN.G755.18
- CAN.G78.48
- CAN.G809.7
- CAN.G84.35
- CAN.G85.10
- CAN.G855.48
- CAN.G899.12
- CAN.G919.40
- CAN.G956.9
- CAN.G986.49

RNA processing > RNA modification (100):
- CAN.G1.65
- CAN.G100.27
- CAN.G101.27
- CAN.G1041.15
- CAN.G1044.3
- CAN.G105.13
- CAN.G1079.6
- CAN.G1099.1
- CAN.G11.23
- CAN.G1143.37
- CAN.G1156.21
- CAN.G1181.9
- CAN.G1205.1
- CAN.G1209.37
- CAN.G1231.4
- CAN.G1235.19
- CAN.G128.8
- CAN.G131.1
- CAN.G1312.6
- CAN.G1329.2
- CAN.G134.120
- CAN.G135.50
- CAN.G146.3
- CAN.G149.19
- CAN.G149.29
- CAN.G151.12
- CAN.G1535.1
- CAN.G1549.14
- CAN.G1549.26
- CAN.G155.2
- CAN.G1577.25
- CAN.G1671.9
- CAN.G1682.12
- CAN.G170.61
- CAN.G1715.8
- CAN.G199.14
- CAN.G206.10
- CAN.G218.3
- CAN.G219.36
- CAN.G219.37
- CAN.G2485.1
- CAN.G270.10
- CAN.G270.9
- CAN.G284.10
- CAN.G284.13
- CAN.G295.11
- CAN.G305.34
- CAN.G311.21
- CAN.G311.66
- CAN.G311.86
- CAN.G311.92
- CAN.G335.7
- CAN.G337.68
- CAN.G338.8
- CAN.G355.1
- CAN.G370.28
- CAN.G385.2
- CAN.G444.6
- CAN.G473.100
- CAN.G473.21
- CAN.G481.25
- CAN.G484.80
- CAN.G497.77
- CAN.G525.35
- CAN.G555.5
- CAN.G564.32
- CAN.G567.39
- CAN.G567.53
- CAN.G572.10
- CAN.G584.32
- CAN.G584.33
- CAN.G584.36
- CAN.G587.23
- CAN.G617.12
- CAN.G631.20
- CAN.G631.22
- CAN.G633.4
- CAN.G65.166
- CAN.G65.185
- CAN.G691.2
- CAN.G694.94
- CAN.G694.95
- CAN.G697.12
- CAN.G70.7
- CAN.G710.3
- CAN.G732.1
- CAN.G736.1
- CAN.G736.4
- CAN.G769.9
- CAN.G82.15
- CAN.G855.3
- CAN.G855.5
- CAN.G862.17
- CAN.G874.44
- CAN.G891.1
- CAN.G905.28
- CAN.G943.51
- CAN.G956.6
- CAN.G964.2
- CAN.G997.5

RNA processing > ribonuclease activities (23):
CAN.G1711.11, CAN.G1069.19, CAN.G774.37, CAN.G1550.11, CAN.G438.41, CAN.G919.18, CAN.G159.6, CAN.G1676.1, CAN.G641.69, CAN.G557.3, CAN.G500.64, CAN.G140.1, CAN.G394.131, CAN.G100.60, CAN.G199.27, CAN.G200.2, CAN.G774.35, CAN.G311.61, CAN.G144.12, CAN.G135.34, CAN.G264.9, CAN.G641.60, CAN.G771.61

RNA processing > RNA chaperone activities (6):
- CAN.G1274.12
- CAN.G167.5
- CAN.G21.30
- CAN.G223.3
- CAN.G354.37
- CAN.G588.45

RNA processing > mRNA sequestration (21):
CAN.G181.57, CAN.G790.19, CAN.G1158.1, CAN.G707.1, CAN.G1008.40, CAN.G1161.1, CAN.G1251.5, CAN.G1241.3, CAN.G1130.11, CAN.G1528.3, CAN.G128.16, CAN.G394.134, CAN.G790.18, CAN.G524.14, CAN.G2186.2, CAN.G9.12, CAN.G2067.1, CAN.G874.9, CAN.G497.98, CAN.G1560.4, CAN.G209.25

RNA processing > mRNA silencing (33):
CAN.G1016.5, CAN.G1263.25, CAN.G134.202, CAN.G1445.14, CAN.G1561.11, CAN.G1668.10, CAN.G1778.2, CAN.G1778.3, CAN.G1781.10, CAN.G245.2, CAN.G322.31, CAN.G377.34, CAN.G407.44, CAN.G465.10, CAN.G475.15, CAN.G512.6, CAN.G520.37, CAN.G541.19, CAN.G572.31, CAN.G608.2, CAN.G637.6, CAN.G649.4, CAN.G65.214, CAN.G65.215, CAN.G65.78,
CAN.G651.1, CAN.G738.9, CAN.G781.3, CAN.G79.16, CAN.G79.20, CAN.G824.51, CAN.G836.60, CAN.G916.9

Identifier: 16
Child terms with annotated genes: RNA processing > RNA 5'-end capping (7); RNA processing > messenger ribonucleoparticle (mRNP) export (32); RNA processing > organelle machinery (139); RNA processing > pre-mRNA splicing (166); RNA processing > RNA 3'-end processing (36); RNA processing > RNA surveillance (51); RNA processing > RNA modification (100); RNA processing > ribonuclease activities (23); RNA processing > RNA chaperone activities (6); RNA processing > mRNA sequestration (21); RNA processing > mRNA silencing (33)
